Aromatic amino acid biosynthesis in Acidipropionibacterium acidipropionici ATCC 4875

Genome GCF_000310065.1 (Actinomycetota); 15 of 23 orthologous groups present.

- AroG2, 3-deoxy-D-arabino-heptulosonate 7-phosphate (DAHP) synthase (COG3200; EC 2.5.1.54): PACID_RS06135 (WP_041707477.1, 464 aa)
- AroB, 3-dehydroquinate synthetase (COG0337; EC 4.2.3.4): PACID_RS08715 (WP_015070482.1, 362 aa)
- AroE, Shikimate 5-dehydrogenase (COG0169; EC 1.1.1.25): PACID_RS08730 (WP_015070485.1, 274 aa)
- AroK, Shikimate kinase (COG0703; EC 2.7.1.71): PACID_RS08720 (WP_015070483.1, 185 aa)
- AroA, 5-enolpyruvylshikimate-3-phosphate synthase (COG0128; EC 2.5.1.19): PACID_RS09730 (WP_015070684.1, 422 aa)
- AroC, Chorismate synthase (COG0082; EC 4.2.3.5): PACID_RS08725 (WP_015070484.1, 400 aa)
- PheA, Chorismate mutase (COG1605; EC 5.4.99.5): PACID_RS12200 (WP_015071161.1, 103 aa)
- PheA2, Prephenate dehydratase (COG0077; EC 4.2.1.51): PACID_RS15155 (WP_015071758.1, 318 aa)
- TyrA, Prephenate dehydrogenase (COG0287; EC 1.3.1.12): PACID_RS08590 (WP_015070457.1, 364 aa)
- TrpE, Anthranilate/para-aminobenzoate synthases component I (COG0147): PACID_RS08985 (WP_015070536.1, 522 aa)
- PabA, Anthranilate/para-aminobenzoate synthase component II (glutamine amidotransferase) (COG0512): PACID_RS02790 (WP_015069322.1, 215 aa)
- TrpD, Anthranilate phosphoribosyltransferase glycosyltransferase domain (COG0547; EC 2.4.2.18): PACID_RS06060 (WP_015069961.1, 348 aa)
- TrpC, Indole-3-glycerol phosphate synthase (COG0134; EC 4.1.1.48): PACID_RS08970 (WP_015070533.1, 269 aa)
- TrpA, Tryptophan synthase alpha chain (COG0159; EC 4.2.1.20): PACID_RS08960 (WP_015070531.1, 281 aa)
- TrpB, Tryptophan synthase beta chain (COG0133; EC 4.2.1.20): PACID_RS08965 (WP_015070532.1, 423 aa)
Not found in this genome: AroGA (COG2876), AroG1 (COG0722), AroD (COG0710), AroQ (COG0757), AroK2 (COG1685), AroH (COG4401), TrpF (COG0135), TrpB2 (COG1350)
